# Protein homeostasis > ubiquitin-proteasome system > membrane-associated protein degradation > ER-associated protein degradation (ERAD) > delivery to proteasome

Organism: Solanum lycopersicum
Source: MapMan bin assignment (MapMan store resource 539)

Protein homeostasis > ubiquitin-proteasome system > membrane-associated protein degradation > ER-associated protein degradation (ERAD) > delivery to proteasome > ubiquitin-proteasome shuttle factor (RAD23) (4):
LOC101249452, Solyc03g117780, Solyc02g085840, LOC101258124

Protein homeostasis > ubiquitin-proteasome system > membrane-associated protein degradation > ER-associated protein degradation (ERAD) > delivery to proteasome > ubiquitin-proteasome shuttle factor (DDI1) (1):
LOC101055529

Protein homeostasis > ubiquitin-proteasome system > membrane-associated protein degradation > ER-associated protein degradation (ERAD) > delivery to proteasome > ubiquitin-proteasome shuttle factor (DSK2) (9):
LOC101255157, LOC101265008, Solyc02g060570, Solyc02g060600, Solyc02g061610, Solyc02g061670, Solyc02g061680, Solyc02g061710, Solyc02g061720

Protein homeostasis > ubiquitin-proteasome system > membrane-associated protein degradation > ER-associated protein degradation (ERAD) > delivery to proteasome > ubiquitin-proteasome shuttle factor (NUB1) (1):
- LOC101255805 (uncharacterized LOC101255805)

Identifier: 19.2.4.2.4
Parent bin: Protein homeostasis > ubiquitin-proteasome system > membrane-associated protein degradation > ER-associated protein degradation (ERAD)
Child terms with annotated genes: Protein homeostasis > ubiquitin-proteasome system > membrane-associated protein degradation > ER-associated protein degradation (ERAD) > delivery to proteasome > ubiquitin-proteasome shuttle factor (RAD23) (4); Protein homeostasis > ubiquitin-proteasome system > membrane-associated protein degradation > ER-associated protein degradation (ERAD) > delivery to proteasome > ubiquitin-proteasome shuttle factor (DDI1) (1); Protein homeostasis > ubiquitin-proteasome system > membrane-associated protein degradation > ER-associated protein degradation (ERAD) > delivery to proteasome > ubiquitin-proteasome shuttle factor (DSK2) (9); Protein homeostasis > ubiquitin-proteasome system > membrane-associated protein degradation > ER-associated protein degradation (ERAD) > delivery to proteasome > ubiquitin-proteasome shuttle factor (NUB1) (1)
